D-alanine biosynthesis in Candidatus Azobacteroides pseudotrichonymphae genomovar. CFP2

Class: Amino-acid biosynthesis. Proteins placed by automatic annotation (unreviewed entries).

Sub-pathway: D-alanine from L-alanine
Step 1 of 1: alanine racemase (EC 5.1.1.1). Genes: CFPG_122 (B6YQB3)
  L-alanine = D-alanine [RHEA:20249]
